A KEGG organism pathway
Organism: Clinocottus analis (woolly sculpin) (Eukaryotes > Animals > Fishes > other Teleostei)
Derived from the reference map by orthology, which does not show that the pathway is active here.

[Interactions and regulation (reference wiring, genes placed by orthology)]
- lamc3 group (lamc3, lamb4, lama2, lama1, lama5, lama4, lamb1b, lamb1a, lamb2l, lamb2, lamc1, lamc2, 137781353 [LAMA3_5], 137796810 [LAMB3]) activates the complex of itgb1a/137778890 [ITGB1] + itga3b/137803462 [ITGA3].
- vcam1b activates the complex of itga9 + itgb1a/137778890 [ITGB1].
- fn1b/137782638 [FN1] activates the complex of itgb1a/137778890 [ITGB1] + itga5/137796162 [ITGA5].
- fn1b/137782638 [FN1] activates the complex of itgav + itgb1a/137778890 [ITGB1].
- col1a2 group (col1a2, col1a1a, col1a1b, col2a1b, col4a4, col4a3, col4a6, col4a5, col4a1, col4a2, col6a2, col6a1, col9a1b, col9a2, col9a1a, col9a3, 137800154 [COL2A], 137788431 [COL4A], 137793379 [COL4A], 137802245 [COL4A], 137802250 [COL4A], 137780984 [COL6A], 137780985 [COL6A], 137782657 [COL6A], 137783180 [COL6A], 137783181 [COL6A], 137783211 [COL6A], 137784890 [COL9A]) activates the complex of itgb1a/137778890 [ITGB1] + itga1.
- lamc3 group activates the complex of itgb1a/137778890 [ITGB1] + itga1.
- col1a2 group activates the complex of itga2.2 + itgb1a/137778890 [ITGB1].
- lamc3 group activates the complex of itga2.2 + itgb1a/137778890 [ITGB1].
- chad activates the complex of itga2.2 + itgb1a/137778890 [ITGB1].
- 137803806 [RELN] activates the complex of itgb1a/137778890 [ITGB1] + itga3b/137803462 [ITGA3].
- thbs2a group (thbs2a, thbs3a, thbs4b, comp, thbs4a, thbs1b, 137789368 [THBS2S], 137787632 [THBS1]) activates the complex of itgb1a/137778890 [ITGB1] + itga3b/137803462 [ITGA3].
- lamc3 group activates the complex of itgb1a/137778890 [ITGB1] + itga6a/137781998 [ITGA6]/137788659 [ITGA6].
- tnn group (tnn, tncb, tnr, 137783613 [TN], 137784550 [TN]) activates the complex of itga9 + itgb1a/137778890 [ITGB1].
- vcam1b activates the complex of itgb1a/137778890 [ITGB1] + itga4.
- 137795196 [C3] activates the complex of itgam.3 + itgb2.
- fga/fgb/fgg activates the complex of itgam.3 + itgb2.
- fn1b/137782638 [FN1] activates the complex of itga8 + itgb1a/137778890 [ITGB1].
- vtna/vtnb activates the complex of itga8 + itgb1a/137778890 [ITGB1].
- tnn group activates the complex of itga8 + itgb1a/137778890 [ITGB1].
- fbn1 activates the complex of itgb1a/137778890 [ITGB1] + itga5/137796162 [ITGA5].
- thbs2a group activates the complex of itgb1a/137778890 [ITGB1] + itga5/137796162 [ITGA5].
- vtna/vtnb activates the complex of itgav + itgb1a/137778890 [ITGB1].
- vtna/vtnb activates the complex of itgav + itgb3a/137789420 [ITGB3].
- fn1b/137782638 [FN1] activates the complex of itgav + itgb3a/137789420 [ITGB3].
- vwf activates the complex of itgav + itgb3a/137789420 [ITGB3].
- col1a2 group activates the complex of itga10 + itgb1a/137778890 [ITGB1].
- col1a2 group activates the complex of itga11a/itga11b + itgb1a/137778890 [ITGB1].
- lamc3 group activates the complex of itgb1a/137778890 [ITGB1] + itga7.
- lamc3 group activates the complex of itga6a/137781998 [ITGA6]/137788659 [ITGA6] + itgb4.
- fn1b/137782638 [FN1] activates itga4.
- fn1b/137782638 [FN1] activates the complex of itgb1a/137778890 [ITGB1] + itga4.
- thbs2a group activates the complex of itgb1a/137778890 [ITGB1] + itga4.
- vcam1b activates itga4.
- 137795196 [C3] activates itgb2.
- fga/fgb/fgg activates itgb2.
- vcam1b activates itgb2.
- fga/fgb/fgg activates itgb2.
- The complex of npnta + frem2b group (frem2b, frem1a, frem1b, frem2a) + fras1 activates the complex of itga8 + itgb1a/137778890 [ITGB1].
- fn1b/137782638 [FN1] activates itgb3a/137789420 [ITGB3].
- vwf activates itgb3a/137789420 [ITGB3].
- thbs2a group activates itgb3a/137789420 [ITGB3].
- fga/fgb/fgg activates itgb3a/137789420 [ITGB3].
- thbs2a group activates the complex of itgav + itgb3a/137789420 [ITGB3].
- vtna/vtnb activates the complex of itgav + itgb5.
- fga/fgb/fgg activates the complex of itgav + itgb3a/137789420 [ITGB3].
- tgfb1a activates the complex of itgav + itgb5.
- fn1b/137782638 [FN1] activates itgb2.
- vtna/vtnb activates itgb3a/137789420 [ITGB3].
- fn1b/137782638 [FN1] activates the complex of itgb6 + itgav.
- tnn group activates the complex of itgb6 + itgav.
- fn1b/137782638 [FN1] activates the complex of itgb8 + itgav.
- tgfb1a activates the complex of itgb6 + itgav.
- tgfb1a activates the complex of itgb8 + itgav.
- chad group (lamc3, chad, col1a2, col1a1a, col1a1b, col2a1b, col4a4, col4a3, col4a6, col4a5, col4a1, col4a2, col6a2, col6a1, col9a1b, col9a2, col9a1a, col9a3, thbs2a, thbs3a, thbs4b, comp, thbs4a, frem2b, frem1a, frem1b, frem2a, fbn1, fga, fgb, fgg, lamb4, fn1b, npnta, lama2, lama1, tnn, tncb, tnr, lama5, lama4, lamb1b, lamb1a, lamb2l, lamb2, lamc1, lamc2, tgfb1a, thbs1b, vcam1b, vtna, vtnb, vwf, fras1, cdh31, 137800154 [COL2A], 137788431 [COL4A], 137793379 [COL4A], 137802245 [COL4A], 137802250 [COL4A], 137780984 [COL6A], 137780985 [COL6A], 137782657 [COL6A], 137783180 [COL6A], 137783181 [COL6A], 137783211 [COL6A], 137784890 [COL9A], 137789368 [THBS2S], 137782638 [FN1], 137783613 [TN], 137784550 [TN], 137781353 [LAMA3_5], 137796810 [LAMB3], 137803806 [RELN], 137787632 [THBS1], 137795196 [C3]) activates the complex of itgb1a group (itgb1a, itgb2, itgb3a, itgb4, itgb5, itgb6, itgb8, 137778890 [ITGB1], 137789420 [ITGB3]) + itga11a group (itga11a, itga11b, itga6a, itga1, itga2.2, itga3b, itga4, itga5, itga7, itga9, zmp:0000001082, itgam.3, itgav, itga10, itga8, 137781998 [ITGA6], 137788659 [ITGA6], 137803462 [ITGA3], 137796162 [ITGA5]).
- The complex of itgb1a group + itga11a group activates flna/flnba, tln1/tln2a/tln2b, 137779664 [VCL]/137789740 [VCL], pxnb/137796184 [PXN], actn1/actn4, fermt2/fermt1/fermt3b, the complex of parvg/parvb/parvaa + ilk/137790495 [ILK], ptk2aa/137781261 [PTK2] and src/137795940 [SRC].
- pxnb/137796184 [PXN] activates actb2 group (actb2, actb1, 137804853 [ACTB_G1], 137804860 [ACTB_G1]).
- 137779664 [VCL]/137789740 [VCL] activates actb2 group.
- tln1/tln2a/tln2b activates actb2 group.
- flna/flnba activates actb2 group.
- The complex of parvg/parvb/parvaa + ilk/137790495 [ILK] activates actb2 group and arhgef6.
- arhgef6 activates rac2/137789261 [RAC1]/137789963 [RAC3].
- rac2/137789261 [RAC1]/137789963 [RAC3] indirectly activates actb2 group.
- actn1/actn4 activates actb2 group.
- src/137795940 [SRC] activates pik3r2 group (pik3r2, pik3r1, pik3r3b, pik3cb, pik3cd, 137781899 [PIK3R1_2_3], 137793496 [PIK3R1_2_3], 137804844 [PIK3R1_2_3], 137778971 [PIK3CA_B_D], zgc:158659, 137795621 [PIK3CA_B_D]).
- pik3r2 group indirectly activates akt3a group (akt3a, akt1, akt2, akt3b, 137802248 [AKT]).
- akt3a group activates mtor by phosphorylation.
- ptk2aa/137781261 [PTK2] activates pik3r2 group.
- ilk/137790495 [ILK] inhibits gsk3ba by phosphorylation.
- ilk/137790495 [ILK] activates akt3a group by phosphorylation.
- gsk3ba inhibits ctnnb1/137784483 [CTNNB1] by phosphorylation.
- ctnnb1/137784483 [CTNNB1] indirectly activates ccnd1 group (ccnd1, ccndx, ccnd2a, ccnd3, 137803969 [CCND1], 137791572 [CCND2]).
- egf group (egf, vegfc, vegfd, hgfa, hgfb, igf1, igf3, pdgfab, pgfb, pdgfd, pdgfc, vegfaa, vegfab, vegfba, 137794248 [VEGFC_D], 137785713 [PGF]) activates egfra group (egfra, erbb2, flt1, kdrl, flt4, igf1rb, igf1ra, kdr, met, pdgfra, pdgfrb, 137788486 [EGFR], 137787481 [PDGFRB]).

[Genes]
- 137778971: phosphatidylinositol-4,5-bisphosphate 3-kinase catalytic subunit alpha/beta/delta [K00922; EC 2.7.1.153]
- pik3cb (137790599): phosphatidylinositol-4,5-bisphosphate 3-kinase catalytic subunit alpha/beta/delta [K00922; EC 2.7.1.153]
- zgc:158659 (137791989): phosphatidylinositol-4,5-bisphosphate 3-kinase catalytic subunit alpha/beta/delta [K00922; EC 2.7.1.153]
- 137795621: phosphatidylinositol-4,5-bisphosphate 3-kinase catalytic subunit alpha/beta/delta [K00922; EC 2.7.1.153]
- pik3cd (137800649): phosphatidylinositol-4,5-bisphosphate 3-kinase catalytic subunit alpha/beta/delta [K00922; EC 2.7.1.153]
- 137784483: catenin beta 1 [K02105]
- ctnnb1 (137799526): catenin beta 1 [K02105]
- pik3r2 (137779115): phosphoinositide-3-kinase regulatory subunit alpha/beta/delta [K02649]
- 137781899: phosphoinositide-3-kinase regulatory subunit alpha/beta/delta [K02649]
- pik3r1 (137784304): phosphoinositide-3-kinase regulatory subunit alpha/beta/delta [K02649]
- pik3r3b (137793488): phosphoinositide-3-kinase regulatory subunit alpha/beta/delta [K02649]
- 137793496: phosphoinositide-3-kinase regulatory subunit alpha/beta/delta [K02649]
- 137804844: phosphoinositide-3-kinase regulatory subunit alpha/beta/delta [K02649]
- gsk3ba (137782567): glycogen synthase kinase 3 beta [K03083; EC 2.7.11.26]
- vwf (137803600): von Willebrand factor [K03900]
- fga (137781872): fibrinogen alpha chain [K03903]
- fgb (137781875): fibrinogen beta chain [K03904]
- fgg (137793153): fibrinogen gamma chain [K03905]
- 137795196: complement component 3 [K03990]
- egf (137794695): epidermal growth factor [K04357]
- pdgfab (137787198): platelet-derived growth factor subunit A [K04359]
- 137788486: epidermal growth factor receptor [K04361; EC 2.7.10.1]
- egfra (137805300): epidermal growth factor receptor [K04361; EC 2.7.10.1]
- pdgfra (137795394): platelet-derived growth factor receptor alpha [K04363; EC 2.7.10.1]
- 137789261: ras-related C3 botulinum toxin substrate 1-like [K04392]
- flna (137800498): filamin-A [K04437]
- akt3a (137780200): RAC serine/threonine-protein kinase [K04456; EC 2.7.11.1]
- akt1 (137787491): RAC serine/threonine-protein kinase [K04456; EC 2.7.11.1]
- akt2 (137790257): RAC serine/threonine-protein kinase [K04456; EC 2.7.11.1]
- akt3b (137798703): RAC serine/threonine-protein kinase [K04456; EC 2.7.11.1]
- 137802248: RAC serine/threonine-protein kinase [K04456; EC 2.7.11.1]
- ccnd1 (137803285): G1/S-specific cyclin-D1 [K04503]
- 137803969: G1/S-specific cyclin-D1 [K04503]
- thbs2a (137779684): thrombospondin-2 isoform X1 [K04659]
- thbs3a (137780905): thrombospondin-3a isoform X1 [K04659]
- thbs4b (137783515): thrombospondin-4-B isoform X1 [K04659]
- 137789368: thrombospondin 2/3/4/5 [K04659]
- comp (137793439): cartilage oligomeric matrix protein [K04659]
- thbs4a (137804972): thrombospondin-4a isoform X1 [K04659]
- erbb2 (137789288): receptor tyrosine-protein kinase erbB-2 [K05083; EC 2.7.10.1]
- igf1rb (137785445): insulin-like growth factor 1 receptor [K05087; EC 2.7.10.1]
- igf1ra (137804342): insulin-like growth factor 1 receptor [K05087; EC 2.7.10.1]
- 137787481: platelet-derived growth factor receptor beta [K05089; EC 2.7.10.1]
- pdgfrb (137796412): platelet-derived growth factor receptor beta [K05089; EC 2.7.10.1]
- flt1 (137788462): FMS-like tyrosine kinase 1 [K05096; EC 2.7.10.1]
- kdrl (137793206): FMS-like tyrosine kinase 1 [K05096; EC 2.7.10.1]
- flt4 (137793939): FMS-like tyrosine kinase 4 [K05097; EC 2.7.10.1]
- kdr (137795503): kinase insert domain protein receptor [K05098; EC 2.7.10.1]
- met (137804081): proto-oncogene tyrosine-protein kinase Met [K05099; EC 2.7.10.1]
- vegfaa (137781578): vascular endothelial growth factor A [K05448]
- vegfab (137785565): vascular endothelial growth factor A [K05448]
- vegfba (137793067): vascular endothelial growth factor A [K05448]
- 137794248: vascular endothelial growth factor C/D [K05449]
- vegfc (137794923): vascular endothelial growth factor C/D [K05449]
- vegfd (137801969): vascular endothelial growth factor C/D [K05449]
- pdgfd (137790690): platelet derived growth factor C/D [K05450]
- pdgfc (137793006): platelet derived growth factor C/D [K05450]
- igf1 (137791356): insulin-like growth factor 1 [K05459]
- igf3 (137801026): insulin-like growth factor 1 [K05459]
- hgfa (137791624): hepatocyte growth factor [K05460]
- hgfb (137804041): hepatocyte growth factor [K05460]
- lamc1 (137803059): LOW QUALITY PROTEIN: laminin subunit gamma-1 [K05635]
- lamb1b (137791409): laminin subunit beta-1b [K05636]
- lamb1a (137799709): laminin subunit beta-1a [K05636]
- lama2 (137786059): laminin subunit alpha-2 isoform X1 [K05637]
- lama1 (137788478): laminin subunit alpha-1 isoform X1 [K05637]
- cdh31 (137779962): cadherin 1, type 1, E-cadherin [K05689]
- actb2 (137786384): actin, cytoplasmic 2 [K05692]
- actb1 (137792953): actin, cytoplasmic 1 [K05692]
- 137804853: actin beta/gamma 1 [K05692]
- 137804860: actin beta/gamma 1 [K05692]
- actn1 (137788046): actinin alpha 1/4 [K05699]
- actn4 (137791006): actinin alpha 1/4 [K05699]
- 137779664: vinculin [K05700]
- 137789740: vinculin [K05700]
- 137795940: tyrosine-protein kinase Src [K05704; EC 2.7.10.2]
- src (137800039): tyrosine-protein kinase Src [K05704; EC 2.7.10.2]
- 137782638: fibronectin 1 [K05717]
- fn1b (137786947): fibronectin 1b isoform X1 [K05717]
- zmp:0000001082 (137792975): integrin alpha L [K05718]
- 137778890: integrin beta 1 [K05719]
- itgb1a (137788611): integrin beta-1a isoform X1 [K05719]
- 137781261: focal adhesion kinase 1 [K05725; EC 2.7.10.2]
- ptk2aa (137784909): focal adhesion kinase 1 [K05725; EC 2.7.10.2]
- arhgef6 (137794230): Rho guanine nucleotide exchange factor 6 [K05729]
- 137796184: paxillin [K05760]
- pxnb (137805388): paxillin [K05760]
- col1a2 (137784539): collagen alpha-2(I) chain [K06236]
- col1a1a (137786647): collagen, type I, alpha 1a [K06236]
- col1a1b (137789208): collagen, type I, alpha 1b [K06236]
- 137788431: collagen type IV alpha [K06237]
- col4a4 (137790541): collagen alpha-4(IV) chain [K06237]
- col4a3 (137791090): collagen alpha-5(IV) chain [K06237]
- col4a6 (137792389): collagen alpha-6(IV) chain isoform X1 [K06237]
- col4a5 (137792390): collagen alpha-5(IV) chain [K06237]
- 137793379: collagen type IV alpha [K06237]
- 137802245: collagen type IV alpha [K06237]
- 137802250: collagen type IV alpha [K06237]
- col4a1 (137803359): collagen alpha-1(IV) chain [K06237]
- col4a2 (137803379): collagen alpha-2(IV) chain isoform X1 [K06237]
- 137780984: collagen type VI alpha [K06238]
- 137780985: collagen type VI alpha [K06238]
- col6a2 (137782370): collagen alpha-2(VI) chain [K06238]
- col6a1 (137782372): collagen alpha-1(VI) chain [K06238]
- 137782657: collagen type VI alpha [K06238]
- 137783180: collagen type VI alpha [K06238]
- 137783181: collagen type VI alpha [K06238]
- 137783211: collagen type VI alpha [K06238]
- 137781353: laminin, alpha 3/5 [K06240]
- lama5 (137799870): laminin subunit alpha-5 [K06240]
- lama4 (137785745): laminin subunit alpha-4 [K06241]
- lamb2l (137800288): laminin subunit beta-1 [K06243]
- lamb2 (137800289): laminin subunit beta-2 isoform X1 [K06243]
- 137796810: laminin, beta 3 [K06244]
- lamb4 (137799687): laminin subunit beta-4 [K06245]
- lamc2 (137803068): laminin subunit gamma-2 [K06246]
- lamc3 (137784186): laminin subunit gamma-3 [K06247]
- chad (137789362): chondroadherin [K06248]
- 137803806: reelin [K06249; EC 3.4.21.-]
- vtna (137790214): vitronectin a [K06251]
- vtnb (137802964): vitronectin b [K06251]
- tnn (137782246): tenascin-N [K06252]
- 137783613: tenascin [K06252]
- 137784550: tenascin [K06252]
- tncb (137805010): tenascin isoform X1 [K06252]
- tnr (137805458): tenascin-R isoform X1 [K06252]
- tln1 (137783614): talin-1 isoform X1 [K06271]
- tln2a (137799390): talin-2a [K06271]
- tln2b (137803675): talin-2 isoform X1 [K06271]
- 137790495: integrin-linked kinase [K06272; EC 2.7.11.1]
- ilk (137802584): integrin-linked kinase [K06272; EC 2.7.11.1]
- parvg (137804033): parvin [K06275]
- parvb (137804034): parvin [K06275]
- parvaa (137804409): parvin [K06275]
- itgam.3 (137789426): integrin alpha M [K06461]
- itgb2 (137782817): integrin beta 2 [K06464]
- itga1 (137783733): integrin alpha-1 isoform X1 [K06480]
- itga2.2 (137805371): integrin alpha-2 [K06481]
- itga3b (137789489): integrin alpha-3b isoform X1 [K06482]
- 137803462: integrin alpha 3 [K06482]
- itga4 (137782763): integrin alpha-4 isoform X1 [K06483]
- 137796162: integrin alpha 5 [K06484]
- itga5 (137799968): integrin alpha-5 [K06484]
- 137781998: integrin alpha 6 [K06485]
- itga6a (137782653): integrin alpha-6 isoform X1 [K06485]
- 137788659: integrin alpha 6 [K06485]
- itgav (137779366): integrin alpha-V [K06487]
- itgb3a (137786220): LOW QUALITY PROTEIN: integrin beta-3a [K06493]
- 137789420: integrin beta 3 [K06493]
- itgb4 (137789600): integrin beta-4 isoform X1 [K06525]
- vcam1b (137795506): vascular cell adhesion molecule 1 [K06527]
- itga7 (137796149): integrin alpha-7 isoform X1 [K06583]
- itga8 (137781483): integrin alpha-8 [K06584]
- itga9 (137779809): integrin alpha-9 [K06585]
- itga10 (137781142): integrin alpha-10 [K06586]
- itga11a (137783439): integrin alpha-11a [K06587]
- itga11b (137804055): integrin alpha-11 [K06587]
- itgb5 (137782511): integrin beta-5 [K06588]
- itgb6 (137782839): integrin beta-6 [K06589]
- itgb8 (137785138): integrin beta-8 isoform X1 [K06591]
- npnta (137793185): nephronectin a [K06824]
- fbn1 (137781403): fibrillin-1 isoform X1 [K06825]
- mtor (137800008): serine/threonine-protein kinase mTOR [K07203; EC 2.7.11.1]
- rac2 (137802012): Ras-related C3 botulinum toxin substrate 2 [K07860]
- 137789963: Ras-related C3 botulinum toxin substrate 3 [K07861]
- col9a1b (137779448): collagen, type IX, alpha 1b isoform X1 [K08131]
- col9a2 (137784702): collagen alpha-2(IX) chain [K08131]
- 137784890: collagen type IX alpha [K08131]
- col9a1a (137798790): collagen, type IX, alpha 1a [K08131]
- col9a3 (137800272): collagen alpha-3(IX) chain [K08131]
- ccndx (137787158): G1/S-specific cyclin-D2 [K10151]
- 137791572: G1/S-specific cyclin-D2 [K10151]
- ccnd2a (137804124): G1/S-specific cyclin-D2 [K10151]
- ccnd3 (137795906): G1/S-specific cyclin-D3 [K10152]
- tgfb1a (137790230): transforming growth factor beta-1 [K13375]
- thbs1b (137785543): thrombospondin-1 [K16857]
- 137787632: thrombospondin 1 [K16857]
- 137785713: placenta growth factor [K16859]
- pgfb (137788016): placenta growth factor [K16859]
- fermt1 (137785587): kindlin 1 [K17082]
- fermt2 (137788155): kindlin 2 [K17083]
- fermt3b (137792917): kindlin 3 [K17084]
- col2a1b (137796910): collagen, type II, alpha 1b [K19719]
- 137800154: collagen type II alpha [K19719]
- fras1 (137805247): extracellular matrix organizing protein FRAS1 [K23379]
- frem2b (137790107): FRAS1-related extracellular matrix protein 2b [K23380]
- frem1a (137792237): FRAS1-related extracellular matrix protein 1a isoform X1 [K23380]
- frem1b (137794630): FRAS1-related extracellular matrix protein 1b isoform X1 [K23380]
- frem2a (137802489): FRAS1-related extracellular matrix protein 2a [K23380]
- flnba (137798833): filamin-B [K27392]

Name of this pathway: Integrin signaling - Clinocottus analis (woolly sculpin)
KEGG pathway cana04518
